Thiamine diphosphate biosynthesis in Penicillium nordicum

Class: Cofactor biosynthesis. Proteins placed by automatic annotation (unreviewed entries).

Sub-pathway: thiamine diphosphate from thiamine
Step 1 of 1: thiamine diphosphokinase (EC 2.7.6.2). Genes: ACN38_g5930 (A0A0M9WFY2)
  thiamine + ATP = thiamine diphosphate + AMP + H(+) [RHEA:11576]

Sub-pathway: thiamine phosphate from 4-amino-2-methyl-5-diphosphomethylpyrimidine and 4-methyl-5-(2-phosphoethyl)-thiazole
Step 1 of 1: thiamine phosphate synthase (EC 2.5.1.3); hydroxyethylthiazole kinase (EC 2.7.1.50). Genes: ACN38_g960 (A0A0M8PG74)
  4-methyl-5-(2-phosphooxyethyl)-thiazole + 4-amino-2-methyl-5-(diphosphooxymethyl)pyrimidine + H(+) = thiamine phosphate + diphosphate [RHEA:22328]
  2-(2-carboxy-4-methylthiazol-5-yl)ethyl phosphate + 4-amino-2-methyl-5-(diphosphooxymethyl)pyrimidine + 2 H(+) = thiamine phosphate + CO2 + diphosphate [RHEA:47848]
  2-[(2R,5Z)-2-carboxy-4-methylthiazol-5(2H)-ylidene]ethyl phosphate + 4-amino-2-methyl-5-(diphosphooxymethyl)pyrimidine + 2 H(+) = thiamine phosphate + CO2 + diphosphate [RHEA:47844]
  5-(2-hydroxyethyl)-4-methylthiazole + ATP = 4-methyl-5-(2-phosphooxyethyl)-thiazole + ADP + H(+) [RHEA:24212]

Not placed at a step:
Member. Genes: ACN38_g5534 (A0A0M9WG45)
  N(6)-(pyridoxal phosphate)-L-lysyl-[4-amino-5-hydroxymethyl-2-methylpyrimidine phosphate synthase] + L-histidyl-[4-amino-5-hydroxymethyl-2-methylpyrimidine phosphate synthase] + 2 Fe(3+) + 4 H2O = L-lysyl-[4-amino-5-hydroxymethyl-2-methylpyrimidine phosphate synthase] + (2S)-2-amino-5-hydroxy-4-oxopentanoyl-[4-amino-5-hydroxymethyl-2-methylpyrimidine phosphate synthase] + 4-amino-2-methyl-5-(phosphooxymethyl)pyrimidine + 3-oxopropanoate + 2 Fe(2+) + 2 H(+) [RHEA:65756]
